# Mannose type O-glycan biosynthesis - Tsukamurella sp. PLM1
KEGG pathway tsd00515
Organism: Tsukamurella sp. PLM1 (Prokaryotes > Bacteria > Actinomycetota > Tsukamurella)
The steps and any description are KEGG's general ones. This genome's genes are matched to them by orthology.
Class: Metabolism > Glycan biosynthesis and metabolism

## Reactions
Dolichyl phosphate D-mannose + [Protein]-L-serine => (Man)1 (Ser/Thr)1. Dolichyl phosphate D-mannose + [Protein]-L-serine <=> Dolichyl phosphate + G13027 (R07620, EC 2.4.1.109). Catalysed by dolichyl-phosphate-mannose-protein mannosyltransferase: MTP03_09440.
